Pathway: Two-component system - Flavobacterium ammonificans
KEGG pathway fao02020
Organism: Flavobacterium ammonificans (Prokaryotes > Bacteria > Bacteroidota > Flavobacterium)
Genes are placed on KEGG's reference pathway by orthology. The organism may not use every step.
Class: Environmental Information Processing > Signal transduction

[Interactions and regulation (reference wiring, genes placed by orthology)]
Key: -> activation, -| inhibition, => induced expression, =| repressed expression, --- binding, -+- dissociation, ..> indirect effect, -/- lost interaction, ... state change.
Orthophosphate is linked to phoR/rprX (relation type not given)
phoR/rprX -> phoP/SHINM13_08420 [phoB1] (phosphorylation)
phoP/SHINM13_08420 [phoB1] => SHINM13_07830 [phoD]

[Genes]
phoR (SHINM13_02840): two-component sensor histidine kinase [K07636; EC 2.7.13.3]
rprX (SHINM13_15840): two-component sensor histidine kinase [K07636; EC 2.7.13.3]
phoP (SHINM13_02850): DNA-binding response regulator [K07658]
SHINM13_08420: hypothetical protein [K07658]
SHINM13_07830: alkaline phosphatase [K01113; EC 3.1.3.1]
ctaA (SHINM13_19280): cytochrome b561 [K02259; EC 1.17.99.9]
dnaA (SHINM13_00010): chromosomal replication initiator protein DnaA [K02313]
ddpX (SHINM13_17980): D-alanyl-D-alanine dipeptidase [K08641; EC 3.4.13.22]
glnA (SHINM13_20380): glutamine synthetase [K01915; EC 6.3.1.2]
glnII (SHINM13_20390): glutamine synthetase [K01915; EC 6.3.1.2]
SHINM13_18000: acetyl-CoA acetyltransferase [K00626; EC 2.3.1.9]
rpoN (SHINM13_03420): RNA polymerase sigma-54 factor [K03092]
ccoN_ccoO (SHINM13_19070): bifunctional cbb3-type cytochrome C oxidase subunit I/II [K15862; EC 7.1.1.9]
ccoQ (SHINM13_19060): cytochrome c oxidase subunit IV [K00407]
ccoP (SHINM13_19050): cytochrome c oxidase subunit III [K00406]
SHINM13_01130: transporter [K12340]
SHINM13_02120: transporter [K12340]
SHINM13_07790: transporter [K12340]
SHINM13_14490: transporter [K12340]
SHINM13_16360: transporter [K12340]
SHINM13_00020: protein-tyrosine-phosphatase [K25307; EC 3.1.3.48]
